# Predicted complex LRRFIP1-MYL9-TCEAL2
Organism: Homo sapiens
Complex Portal accession: CPX-13946

Components:
- MYL9 (Myosin regulatory light polypeptide 9, UniProt P24844)
- LRRFIP1 (Leucine-rich repeat flightless-interacting protein 1, UniProt Q32MZ4)
- TCEAL2 (Transcription elongation factor A protein-like 2, UniProt Q9H3H9)

hu.MAP: huMAP3_13498.1
Evidence: machine learning method evidence used in automatic assertion (ECO:0008004)